Organism: Mariprofundus micogutta. Proteins placed by automatic annotation (unreviewed entries).

Member: pyruvate, water dikinase (EC 2.7.9.2). Genes: MMIC_P0096 (A0A1L8CJS6)
  pyruvate + ATP + H2O = phosphoenolpyruvate + AMP + phosphate + 2 H(+) [RHEA:11364]
Member: glucose-6-phosphate isomerase (EC 5.3.1.9). Genes: pgi (MMIC_P0061, A0A1L8CJN7)
  alpha-D-glucose 6-phosphate = beta-D-fructose 6-phosphate [RHEA:11816]
Member: triose-phosphate isomerase (EC 5.3.1.1). Genes: tpiA (MMIC_P2001, A0A1L8CQ13)
  D-glyceraldehyde 3-phosphate = dihydroxyacetone phosphate [RHEA:18585]
Member: phosphoenolpyruvate carboxykinase (ATP) (EC 4.1.1.49). Genes: pckA (MMIC_P0628, A0A1L8CL84)
  oxaloacetate + ATP = phosphoenolpyruvate + ADP + CO2 [RHEA:18617]

Pathway: gluconeogenesis (carbohydrate biosynthesis) in Mariprofundus micogutta.
